LOC103874731 targets (part 2 of 4)
Brassica rapa, PlantRegMap

Genes with the motif in their promoter, continued:
LOC103839527 LOC103839529 LOC103839532 LOC103839537 LOC103839540 LOC103839546 LOC103839547 LOC103839551 LOC103839559 LOC103839562 LOC103839571 LOC103839593 LOC103839601 LOC103839604 LOC103839608 LOC103839610 LOC103839615 LOC103839628 LOC103839639 LOC103839643 LOC103839646 LOC103839652 LOC103839656 LOC103839670 LOC103839681
LOC103839695 LOC103839723 LOC103839726 LOC103839733 LOC103839745 LOC103839751 LOC103839752 LOC103839753 LOC103839756 LOC103839758 LOC103839759 LOC103839766 LOC103839769 LOC103839777 LOC103839778 LOC103839784 LOC103839793 LOC103839803 LOC103839820 LOC103839828 LOC103839830 LOC103839833 LOC103839846 LOC103839852 LOC103839854
LOC103839859 LOC103839865 LOC103839887 LOC103839891 LOC103839893 LOC103839901 LOC103839902 LOC103839910 LOC103839911 LOC103839914 LOC103839935 LOC103839942 LOC103839967 LOC103839969 LOC103839975 LOC103839980 LOC103839981 LOC103839998 LOC103840003 LOC103840013 LOC103840015 LOC103840022 LOC103840023 LOC103840026 LOC103840034
LOC103840036 LOC103840037 LOC103840042 LOC103840049 LOC103840051 LOC103840054 LOC103840059 LOC103840060 LOC103840062 LOC103840108 LOC103840121 LOC103840122 LOC103840130 LOC103840132 LOC103840136 LOC103840140 LOC103840144 LOC103840146 LOC103840156 LOC103840157 LOC103840164 LOC103840165 LOC103840172 LOC103840179 LOC103840186
LOC103840187 LOC103840204 LOC103840212 LOC103840219 LOC103840224 LOC103840230 LOC103840242 LOC103840254 LOC103840268 LOC103840271 LOC103840276 LOC103840289 LOC103840290 LOC103840299 LOC103840300 LOC103840317 LOC103840320 LOC103840322 LOC103840329 LOC103840338 LOC103840340 LOC103840341 LOC103840342 LOC103840343 LOC103840369
LOC103840370 LOC103840373 LOC103840382 LOC103840390 LOC103840393 LOC103840395 LOC103840396 LOC103840404 LOC103840425 LOC103840428 LOC103840431 LOC103840438 LOC103840443 LOC103840448 LOC103840462 LOC103840480 LOC103840482 LOC103840485 LOC103840489 LOC103840490 LOC103840494 LOC103840495 LOC103840501 LOC103840502 LOC103840507
LOC103840515 LOC103840534 LOC103840535 LOC103840540 LOC103840553 LOC103840559 LOC103840565 LOC103840568 LOC103840573 LOC103840580 LOC103840581 LOC103840587 LOC103840588 LOC103840595 LOC103840596 LOC103840602 LOC103840610 LOC103840618 LOC103840620 LOC103840622 LOC103840638 LOC103840648 LOC103840655 LOC103840663 LOC103840666
LOC103840671 LOC103840672 LOC103840674 LOC103840678 LOC103840693 LOC103840699 LOC103840704 LOC103840708 LOC103840733 LOC103840741 LOC103840742 LOC103840744 LOC103840747 LOC103840756 LOC103840773 LOC103840780 LOC103840781 LOC103840783 LOC103840786 LOC103840790 LOC103840813 LOC103840816 LOC103840817 LOC103840820 LOC103840822
LOC103840825 LOC103840834 LOC103840837 LOC103840840 LOC103840855 LOC103840863 LOC103840899 LOC103840901 LOC103840923 LOC103840936 LOC103840940 LOC103840947 LOC103840949 LOC103840972 LOC103840984 LOC103840986 LOC103840992 LOC103840997 LOC103841000 LOC103841005 LOC103841013 LOC103841016 LOC103841018 LOC103841029 LOC103841030
LOC103841033 LOC103841036 LOC103841054 LOC103841055 LOC103841057 LOC103841058 LOC103841064 LOC103841068 LOC103841075 LOC103841093 LOC103841101 LOC103841107 LOC103841115 LOC103841116 LOC103841117 LOC103841118 LOC103841129 LOC103841130 LOC103841143 LOC103841144 LOC103841145 LOC103841158 LOC103841160 LOC103841167 LOC103841187
LOC103841189 LOC103841190 LOC103841223 LOC103841229 LOC103841232 LOC103841245 LOC103841260 LOC103841262 LOC103841265 LOC103841280 LOC103841301 LOC103841302 LOC103841320 LOC103841322 LOC103841330 LOC103841336 LOC103841342 LOC103841343 LOC103841344 LOC103841346 LOC103841353 LOC103841356 LOC103841365 LOC103841374 LOC103841383
LOC103841387 LOC103841396 LOC103841398 LOC103841403 LOC103841407 LOC103841408 LOC103841409 LOC103841410 LOC103841413 LOC103841417 LOC103841420 LOC103841424 LOC103841436 LOC103841443 LOC103841448 LOC103841450 LOC103841463 LOC103841468 LOC103841477 LOC103841491 LOC103841496 LOC103841501 LOC103841510 LOC103841515 LOC103841517
LOC103841521 LOC103841527 LOC103841529 LOC103841532 LOC103841537 LOC103841541 LOC103841544 LOC103841545 LOC103841546 LOC103841547 LOC103841564 LOC103841569 LOC103841571 LOC103841580 LOC103841583 LOC103841590 LOC103841599 LOC103841610 LOC103841614 LOC103841618 LOC103841627 LOC103841636 LOC103841644 LOC103841646 LOC103841647
LOC103841648 LOC103841650 LOC103841658 LOC103841691 LOC103841717 LOC103841721 LOC103841725 LOC103841726 LOC103841727 LOC103841728 LOC103841729 LOC103841737 LOC103841753 LOC103841760 LOC103841768 LOC103841781 LOC103841803 LOC103841807 LOC103841819 LOC103841839 LOC103841841 LOC103841843 LOC103841846 LOC103841849 LOC103841852
LOC103841854 LOC103841872 LOC103841886 LOC103841900 LOC103841907 LOC103841940 LOC103841955 LOC103841973 LOC103841981 LOC103841984 LOC103841993 LOC103842001 LOC103842012 LOC103842021 LOC103842023 LOC103842039 LOC103842055 LOC103842056 LOC103842060 LOC103842063 LOC103842072 LOC103842077 LOC103842083 LOC103842092 LOC103842103
LOC103842106 LOC103842107 LOC103842119 LOC103842124 LOC103842136 LOC103842138 LOC103842145 LOC103842146 LOC103842156 LOC103842157 LOC103842163 LOC103842175 LOC103842210 LOC103842214 LOC103842216 LOC103842217 LOC103842219 LOC103842225 LOC103842233 LOC103842238 LOC103842241 LOC103842249 LOC103842250 LOC103842252 LOC103842261
LOC103842263 LOC103842266 LOC103842272 LOC103842282 LOC103842290 LOC103842291 LOC103842292 LOC103842293 LOC103842298 LOC103842303 LOC103842308 LOC103842326 LOC103842331 LOC103842348 LOC103842361 LOC103842362 LOC103842365 LOC103842377 LOC103842401 LOC103842404 LOC103842418 LOC103842439 LOC103842441 LOC103842455 LOC103842462
LOC103842463 LOC103842464 LOC103842469 LOC103842471 LOC103842472 LOC103842478 LOC103842486 LOC103842496 LOC103842498 LOC103842499 LOC103842500 LOC103842507 LOC103842510 LOC103842512 LOC103842518 LOC103842540 LOC103842558 LOC103842566 LOC103842576 LOC103842578 LOC103842582 LOC103842611 LOC103842612 LOC103842619 LOC103842623
LOC103842632 LOC103842640 LOC103842643 LOC103842644 LOC103842646 LOC103842653 LOC103842655 LOC103842663 LOC103842666 LOC103842680 LOC103842681 LOC103842688 LOC103842693 LOC103842697 LOC103842699 LOC103842700 LOC103842704 LOC103842721 LOC103842722 LOC103842727 LOC103842746 LOC103842749 LOC103842754 LOC103842809 LOC103842813
LOC103842827 LOC103842834 LOC103842860 LOC103842870 LOC103842880 LOC103842885 LOC103842897 LOC103842899 LOC103842905 LOC103842912 LOC103842915 LOC103842920 LOC103842922 LOC103842936 LOC103842937 LOC103842951 LOC103842955 LOC103842961 LOC103842964 LOC103842972 LOC103842974 LOC103842977 LOC103842989 LOC103843002 LOC103843003
LOC103843013 LOC103843014 LOC103843018 LOC103843021 LOC103843031 LOC103843045 LOC103843049 LOC103843051 LOC103843060 LOC103843061 LOC103843068 LOC103843078 LOC103843079 LOC103843081 LOC103843084 LOC103843086 LOC103843087 LOC103843088 LOC103843093 LOC103843104 LOC103843111 LOC103843112 LOC103843115 LOC103843131 LOC103843136
LOC103843137 LOC103843145 LOC103843149 LOC103843151 LOC103843152 LOC103843156 LOC103843159 LOC103843189 LOC103843197 LOC103843203 LOC103843208 LOC103843209 LOC103843224 LOC103843225 LOC103843228 LOC103843230 LOC103843231 LOC103843241 LOC103843245 LOC103843255 LOC103843257 LOC103843268 LOC103843269 LOC103843270 LOC103843273
LOC103843277 LOC103843295 LOC103843298 LOC103843300 LOC103843310 LOC103843315 LOC103843317 LOC103843318 LOC103843319 LOC103843331 LOC103843333 LOC103843339 LOC103843349 LOC103843356 LOC103843357 LOC103843366 LOC103843367 LOC103843391 LOC103843395 LOC103843399 LOC103843407 LOC103843418 LOC103843424 LOC103843430 LOC103843471
LOC103843473 LOC103843479 LOC103843483 LOC103843513 LOC103843517 LOC103843531 LOC103843535 LOC103843536 LOC103843538 LOC103843541 LOC103843553 LOC103843557 LOC103843564 LOC103843580 LOC103843581 LOC103843584 LOC103843596 LOC103843599 LOC103843604 LOC103843605 LOC103843617 LOC103843634 LOC103843635 LOC103843652 LOC103843653
LOC103843654 LOC103843663 LOC103843666 LOC103843669 LOC103843672 LOC103843678 LOC103843679 LOC103843684 LOC103843685 LOC103843687 LOC103843703 LOC103843710 LOC103843720 LOC103843723 LOC103843729 LOC103843735 LOC103843736 LOC103843737 LOC103843745 LOC103843746 LOC103843756 LOC103843777 LOC103843781 LOC103843794 LOC103843798
LOC103843799 LOC103843813 LOC103843820 LOC103843821 LOC103843823 LOC103843836 LOC103843840 LOC103843844 LOC103843857 LOC103843873 LOC103843875 LOC103843879 LOC103843886 LOC103843888 LOC103843899 LOC103843914 LOC103843926 LOC103843944 LOC103843954 LOC103843963 LOC103843968 LOC103843969 LOC103843973 LOC103843983 LOC103843984
LOC103843992 LOC103843993 LOC103843996 LOC103844005 LOC103844017 LOC103844018 LOC103844030 LOC103844032 LOC103844041 LOC103844078 LOC103844081 LOC103844082 LOC103844083 LOC103844086 LOC103844094 LOC103844095 LOC103844103 LOC103844107 LOC103844116 LOC103844127 LOC103844134 LOC103844141 LOC103844147 LOC103844149 LOC103844172
LOC103844181 LOC103844182 LOC103844187 LOC103844189 LOC103844190 LOC103844204 LOC103844211 LOC103844213 LOC103844216 LOC103844245 LOC103844249 LOC103844257 LOC103844292 LOC103844310 LOC103844315 LOC103844316 LOC103844319 LOC103844323 LOC103844324 LOC103844333 LOC103844335 LOC103844340 LOC103844344 LOC103844349 LOC103844352
LOC103844353 LOC103844354 LOC103844355 LOC103844357 LOC103844358 LOC103844389 LOC103844390 LOC103844403 LOC103844406 LOC103844433 LOC103844435 LOC103844441 LOC103844450 LOC103844489 LOC103844494 LOC103844497 LOC103844499 LOC103844505 LOC103844506 LOC103844508 LOC103844512 LOC103844527 LOC103844532 LOC103844555 LOC103844562
LOC103844568 LOC103844589 LOC103844590 LOC103844604 LOC103844607 LOC103844613 LOC103844621 LOC103844624 LOC103844652 LOC103844654 LOC103844664 LOC103844672 LOC103844673 LOC103844675 LOC103844690 LOC103844700 LOC103844704 LOC103844725 LOC103844736 LOC103844740 LOC103844744 LOC103844745 LOC103844757 LOC103844758 LOC103844762
LOC103844768 LOC103844779 LOC103844780 LOC103844781 LOC103844786 LOC103844790 LOC103844805 LOC103844815 LOC103844816 LOC103844817 LOC103844819 LOC103844820 LOC103844832 LOC103844842 LOC103844844 LOC103844851 LOC103844858 LOC103844863 LOC103844864 LOC103844875 LOC103844882 LOC103844895 LOC103844902 LOC103844906 LOC103844920
LOC103844935 LOC103844936 LOC103844938 LOC103844942 LOC103844949 LOC103844951 LOC103844956 LOC103844966 LOC103844968 LOC103844971 LOC103844974 LOC103844980 LOC103844983 LOC103844985 LOC103844986 LOC103844988 LOC103844995 LOC103845001 LOC103845008 LOC103845023 LOC103845025 LOC103845026 LOC103845033 LOC103845034 LOC103845038
LOC103845059 LOC103845067 LOC103845076 LOC103845087 LOC103845093 LOC103845105 LOC103845111 LOC103845116 LOC103845121 LOC103845128 LOC103845131 LOC103845135 LOC103845137 LOC103845139 LOC103845155 LOC103845166 LOC103845176 LOC103845184 LOC103845198 LOC103845199 LOC103845205 LOC103845209 LOC103845213 LOC103845217 LOC103845223
LOC103845227 LOC103845232 LOC103845237 LOC103845239 LOC103845242 LOC103845243 LOC103845268 LOC103845269 LOC103845273 LOC103845289 LOC103845290 LOC103845308 LOC103845314 LOC103845321 LOC103845339 LOC103845347 LOC103845350 LOC103845352 LOC103845360 LOC103845365 LOC103845368 LOC103845374 LOC103845378 LOC103845385 LOC103845397
LOC103845398 LOC103845414 LOC103845415 LOC103845416 LOC103845420 LOC103845421 LOC103845423 LOC103845424 LOC103845425 LOC103845429 LOC103845432 LOC103845440 LOC103845451 LOC103845459 LOC103845461 LOC103845476 LOC103845479 LOC103845480 LOC103845484 LOC103845495 LOC103845511 LOC103845514 LOC103845515 LOC103845527 LOC103845534
LOC103845536 LOC103845542 LOC103845546 LOC103845549 LOC103845554 LOC103845563 LOC103845578 LOC103845580 LOC103845590 LOC103845592 LOC103845593 LOC103845594 LOC103845595 LOC103845596 LOC103845600 LOC103845605 LOC103845608 LOC103845611 LOC103845613 LOC103845614 LOC103845620 LOC103845626 LOC103845631 LOC103845641 LOC103845645
LOC103845687 LOC103845688 LOC103845699 LOC103845701 LOC103845709 LOC103845712 LOC103845719 LOC103845721 LOC103845723 LOC103845724 LOC103845726 LOC103845734 LOC103845735 LOC103845744 LOC103845746 LOC103845760 LOC103845762 LOC103845769 LOC103845780 LOC103845791 LOC103845792 LOC103845794 LOC103845799 LOC103845800 LOC103845812
LOC103845815 LOC103845824 LOC103845829 LOC103845830 LOC103845832 LOC103845841 LOC103845843 LOC103845849 LOC103845850 LOC103845855 LOC103845865 LOC103845869 LOC103845885 LOC103845886 LOC103845887 LOC103845895 LOC103845902 LOC103845903 LOC103845913 LOC103845915 LOC103845918 LOC103845936 LOC103845937 LOC103845957 LOC103845965
LOC103845972 LOC103845973 LOC103845975 LOC103845976 LOC103845978 LOC103845993 LOC103846011 LOC103846014 LOC103846026 LOC103846034 LOC103846044 LOC103846046 LOC103846049 LOC103846069 LOC103846075 LOC103846076 LOC103846101 LOC103846102 LOC103846108 LOC103846112 LOC103846115 LOC103846117 LOC103846127 LOC103846147 LOC103846150
LOC103846167 LOC103846176 LOC103846210 LOC103846214 LOC103846235 LOC103846251 LOC103846262 LOC103846271 LOC103846275 LOC103846278 LOC103846290 LOC103846292 LOC103846295 LOC103846297 LOC103846303 LOC103846308 LOC103846311 LOC103846312 LOC103846321 LOC103846332 LOC103846350 LOC103846351 LOC103846354 LOC103846360 LOC103846364
LOC103846378 LOC103846389 LOC103846392 LOC103846399 LOC103846404 LOC103846406 LOC103846407 LOC103846412 LOC103846417 LOC103846445 LOC103846448 LOC103846454 LOC103846474 LOC103846482 LOC103846490 LOC103846504 LOC103846509 LOC103846522 LOC103846527 LOC103846540 LOC103846548 LOC103846555 LOC103846575 LOC103846583 LOC103846584
LOC103846585 LOC103846587 LOC103846589 LOC103846592 LOC103846601 LOC103846603 LOC103846628 LOC103846638 LOC103846641 LOC103846644 LOC103846655 LOC103846661 LOC103846662 LOC103846671 LOC103846672 LOC103846676 LOC103846677 LOC103846691 LOC103846697 LOC103846699 LOC103846701 LOC103846712 LOC103846731 LOC103846734 LOC103846739
LOC103846740 LOC103846751 LOC103846756 LOC103846757 LOC103846763 LOC103846766 LOC103846786 LOC103846791 LOC103846796 LOC103846797 LOC103846799 LOC103846813 LOC103846824 LOC103846832 LOC103846855 LOC103846860 LOC103846861 LOC103846863 LOC103846873 LOC103846880 LOC103846884 LOC103846894 LOC103846904 LOC103846931 LOC103846932
LOC103846933 LOC103846935 LOC103846937 LOC103846943 LOC103846950 LOC103846953 LOC103846957 LOC103846962 LOC103847014 LOC103847015 LOC103847021 LOC103847029 LOC103847032 LOC103847035 LOC103847049 LOC103847058 LOC103847061 LOC103847068 LOC103847071 LOC103847085 LOC103847092 LOC103847102 LOC103847105 LOC103847113 LOC103847115
LOC103847123 LOC103847124 LOC103847128 LOC103847130 LOC103847134 LOC103847139 LOC103847140 LOC103847141 LOC103847143 LOC103847164 LOC103847170 LOC103847181 LOC103847184 LOC103847187 LOC103847188 LOC103847191 LOC103847193 LOC103847203 LOC103847204 LOC103847205 LOC103847216 LOC103847222 LOC103847249 LOC103847256 LOC103847259
LOC103847273 LOC103847280 LOC103847288 LOC103847289 LOC103847295 LOC103847306 LOC103847308 LOC103847310 LOC103847318 LOC103847326 LOC103847328 LOC103847345 LOC103847358 LOC103847372 LOC103847381 LOC103847397 LOC103847401 LOC103847411 LOC103847419 LOC103847423 LOC103847425 LOC103847427 LOC103847438 LOC103847444 LOC103847448
LOC103847457 LOC103847470 LOC103847472 LOC103847474 LOC103847477 LOC103847482 LOC103847487 LOC103847491 LOC103847515 LOC103847517 LOC103847522 LOC103847524 LOC103847526 LOC103847537 LOC103847545 LOC103847546 LOC103847553 LOC103847569 LOC103847574 LOC103847609 LOC103847640 LOC103847647 LOC103847649 LOC103847664 LOC103847684
LOC103847686 LOC103847707 LOC103847728 LOC103847729 LOC103847742 LOC103847765 LOC103847786 LOC103847787 LOC103847862 LOC103847863 LOC103847873 LOC103847881 LOC103847885 LOC103847899 LOC103847932 LOC103847939 LOC103847940 LOC103847941 LOC103847971 LOC103847974 LOC103847976 LOC103847996 LOC103848001 LOC103848021 LOC103848036
LOC103848038 LOC103848044 LOC103848046 LOC103848047 LOC103848053 LOC103848061 LOC103848065 LOC103848066 LOC103848076 LOC103848077 LOC103848078 LOC103848097 LOC103848101 LOC103848107 LOC103848111 LOC103848130 LOC103848149 LOC103848150 LOC103848169 LOC103848170 LOC103848171 LOC103848182 LOC103848185 LOC103848186 LOC103848206
LOC103848209 LOC103848227 LOC103848241 LOC103848244 LOC103848262 LOC103848263 LOC103848268 LOC103848280 LOC103848283 LOC103848292 LOC103848295 LOC103848315 LOC103848337 LOC103848360 LOC103848388 LOC103848406 LOC103848416 LOC103848427 LOC103848439 LOC103848452 LOC103848464 LOC103848485 LOC103848491 LOC103848503 LOC103848515
LOC103848541 LOC103848547 LOC103848549 LOC103848556 LOC103848559 LOC103848560 LOC103848563 LOC103848567 LOC103848574 LOC103848626 LOC103848652 LOC103848690 LOC103848698 LOC103848720 LOC103848721 LOC103848732 LOC103848740 LOC103848758 LOC103848771 LOC103848775 LOC103848806 LOC103848812 LOC103848814 LOC103848817 LOC103848826
LOC103848832 LOC103848844 LOC103848847 LOC103848856 LOC103848858 LOC103848864 LOC103848882 LOC103848891 LOC103848941 LOC103848947 LOC103848955 LOC103848957 LOC103849000 LOC103849005 LOC103849006 LOC103849023 LOC103849026 LOC103849030 LOC103849042 LOC103849052 LOC103849057 LOC103849061 LOC103849073 LOC103849123 LOC103849154
LOC103849156 LOC103849168 LOC103849172 LOC103849184 LOC103849189 LOC103849194 LOC103849200 LOC103849201 LOC103849209 LOC103849213 LOC103849243 LOC103849253 LOC103849260 LOC103849263 LOC103849266 LOC103849293 LOC103849342 LOC103849344 LOC103849351 LOC103849368 LOC103849373 LOC103849377 LOC103849382 LOC103849384 LOC103849395
LOC103849404 LOC103849418 LOC103849423 LOC103849428 LOC103849439 LOC103849449 LOC103849453 LOC103849459 LOC103849460 LOC103849463 LOC103849469 LOC103849501 LOC103849510 LOC103849514 LOC103849518 LOC103849521 LOC103849529 LOC103849530 LOC103849538 LOC103849542 LOC103849551 LOC103849554 LOC103849559 LOC103849561 LOC103849564
LOC103849569 LOC103849578 LOC103849640 LOC103849643 LOC103849656 LOC103849665 LOC103849669 LOC103849671 LOC103849679 LOC103849681 LOC103849708 LOC103849718 LOC103849721 LOC103849725 LOC103849732 LOC103849746 LOC103849750 LOC103849764 LOC103849775 LOC103849777 LOC103849785 LOC103849791 LOC103849793 LOC103849804 LOC103849811
LOC103849836 LOC103849842 LOC103849855 LOC103849859 LOC103849863 LOC103849864 LOC103849893 LOC103849896 LOC103849902 LOC103849918 LOC103849926 LOC103849928 LOC103849944 LOC103849961 LOC103849994 LOC103850007 LOC103850009 LOC103850014 LOC103850019 LOC103850027 LOC103850037 LOC103850041 LOC103850053 LOC103850066 LOC103850078
LOC103850080 LOC103850081 LOC103850091 LOC103850096 LOC103850102 LOC103850112 LOC103850119 LOC103850122 LOC103850135 LOC103850136 LOC103850141 LOC103850147 LOC103850151 LOC103850161 LOC103850186 LOC103850210 LOC103850216 LOC103850218 LOC103850226 LOC103850229 LOC103850230 LOC103850238 LOC103850242 LOC103850247 LOC103850272
LOC103850278 LOC103850289 LOC103850293 LOC103850300 LOC103850307 LOC103850308 LOC103850318 LOC103850320 LOC103850322 LOC103850332 LOC103850336 LOC103850344 LOC103850349 LOC103850351 LOC103850355 LOC103850359 LOC103850367 LOC103850374 LOC103850377 LOC103850385 LOC103850387 LOC103850399 LOC103850401 LOC103850409 LOC103850413
LOC103850419 LOC103850424 LOC103850432 LOC103850433 LOC103850436 LOC103850469 LOC103850473 LOC103850474 LOC103850476 LOC103850494 LOC103850495 LOC103850502 LOC103850512 LOC103850522 LOC103850527 LOC103850547 LOC103850559 LOC103850566 LOC103850588 LOC103850589 LOC103850592 LOC103850604 LOC103850609 LOC103850622 LOC103850625
LOC103850633 LOC103850646 LOC103850659 LOC103850666 LOC103850669 LOC103850670 LOC103850674 LOC103850678 LOC103850682 LOC103850683 LOC103850685 LOC103850690 LOC103850691 LOC103850700 LOC103850702 LOC103850705 LOC103850715 LOC103850716 LOC103850718 LOC103850721 LOC103850735 LOC103850736 LOC103850746 LOC103850749 LOC103850765
LOC103850769 LOC103850770 LOC103850790 LOC103850791 LOC103850805 LOC103850807 LOC103850824 LOC103850825 LOC103850832 LOC103850847 LOC103850848 LOC103850854 LOC103850855 LOC103850873 LOC103850886 LOC103850901 LOC103850905 LOC103850907 LOC103850938 LOC103850941 LOC103850949 LOC103850950 LOC103850964 LOC103850965 LOC103850966
LOC103850975 LOC103850985 LOC103850986 LOC103851021 LOC103851022 LOC103851025 LOC103851031 LOC103851042 LOC103851051 LOC103851054 LOC103851059 LOC103851068 LOC103851073 LOC103851090 LOC103851091 LOC103851095 LOC103851109 LOC103851116 LOC103851117 LOC103851124 LOC103851133 LOC103851147 LOC103851155 LOC103851156 LOC103851173
LOC103851191 LOC103851193 LOC103851204 LOC103851211 LOC103851213 LOC103851217 LOC103851219 LOC103851220 LOC103851221 LOC103851228 LOC103851231 LOC103851232 LOC103851234 LOC103851244 LOC103851252 LOC103851260 LOC103851271 LOC103851272 LOC103851275 LOC103851281 LOC103851284 LOC103851301 LOC103851317 LOC103851326 LOC103851338
LOC103851345 LOC103851348 LOC103851351 LOC103851353 LOC103851354 LOC103851358 LOC103851361 LOC103851362 LOC103851367 LOC103851368 LOC103851371 LOC103851403 LOC103851410 LOC103851418 LOC103851419 LOC103851422 LOC103851441 LOC103851444 LOC103851451 LOC103851461 LOC103851467 LOC103851468 LOC103851469 LOC103851470 LOC103851476
LOC103851481 LOC103851482 LOC103851491 LOC103851499 LOC103851501 LOC103851508 LOC103851516 LOC103851517 LOC103851528 LOC103851532 LOC103851540 LOC103851542 LOC103851552 LOC103851554 LOC103851555 LOC103851560 LOC103851569 LOC103851572 LOC103851574 LOC103851580 LOC103851587 LOC103851593 LOC103851594 LOC103851625 LOC103851633
LOC103851636 LOC103851638 LOC103851642 LOC103851648 LOC103851652 LOC103851669 LOC103851671 LOC103851672 LOC103851673 LOC103851680 LOC103851691 LOC103851695 LOC103851700 LOC103851707 LOC103851708 LOC103851718 LOC103851721 LOC103851729 LOC103851730 LOC103851732 LOC103851734 LOC103851750 LOC103851762 LOC103851763 LOC103851767
